A KEGG organism pathway
Organism: Azospirillum baldaniorum Sp245 (Prokaryotes > Bacteria > Alphaproteobacteria > Azospirillum)
Genes are placed on KEGG's reference pathway by orthology. The organism may not use every step.

Interactions and regulation (reference wiring, genes placed by orthology)
* Key: -> activation, -| inhibition, => induced expression, =| repressed expression, --- binding, -+- dissociation, ..> indirect effect, -/- lost interaction, ... state change.
* ptsI -> ptsH (phosphorylation)
* ptsH -> AZOBR_p430053 [manXa] (phosphorylation)
* AZOBR_p430053 [manXa] is linked to D-Mannose 6-phosphate (relation type not given)
* ptsI -> fruB group (fruB, ptsH, AZOBR_p440071 [fruB], AZOBR_p440072 [fruB]) (phosphorylation)
* fruB group -> fruA1/fruA2 (phosphorylation)
* D-Mannose is linked to AZOBR_p430053 [manXa] (relation type not given)
* Nitrogen is linked to ptsN1/ptsN2 (relation type not given)

Genes
* ptsI (AZOBR_p430050): phosphoenolpyruvate-protein phosphotransferase [K08483; EC 2.7.3.9]
* ptsH (AZOBR_p430051): phosphocarrier Hpr protein of phosphotransferase system [K02784]
* AZOBR_p430053: PTS system permease (IIAMan), nitrogen regulatory IIA protein (fragment) [K02793; EC 2.7.1.191]
* AZOBR_p440071: putative 1-phosphofructokinase [K23993; EC 2.7.3.9, 2.7.1.202]
* AZOBR_p440072: phosphotransferase system enzyme I (Phosphoenolpyruvate-protein phosphotransferase) (major (fragment) [K23993; EC 2.7.3.9, 2.7.1.202]
* fruB (AZOBR_p480015): peP-dependent fructose phosphotransferase system, EI/HPr/EIIA components [K23993; EC 2.7.3.9, 2.7.1.202]
* fruA1 (AZOBR_p440070): PTS system fructose-specific EIIBBC component [Includes: Fructose-specific phosphotransferase enzyme IIB component; Fructose permease IIC component] [K02770; EC 2.7.1.202]
* fruA2 (AZOBR_p480016): fructose phosphotransferase system, IIB/IIC components [K02770; EC 2.7.1.202]
* ptsP (AZOBR_p1110051): phosphoenolpyruvate-protein phosphotransferase [K08484; EC 2.7.3.9]
* ptsN1 (AZOBR_p1100018): nitrogen regulatory protein [K02806; EC 2.7.1.-]
* ptsN2 (AZOBR_p1110047): nitrogen regulatory protein [K02806; EC 2.7.1.-]

Name of this pathway: Phosphotransferase system (PTS) - Azospirillum baldaniorum Sp245
KEGG pathway abs02060
Class: Environmental Information Processing > Membrane transport
